Prephenate biosynthesis in Paenibacillus lemnae

Class: Metabolic intermediate biosynthesis. Proteins placed by automatic annotation (unreviewed entries).

Sub-pathway: prephenate from chorismate
Step 1 of 1: chorismate mutase (EC 5.4.99.5). Genes: aroH (HII30_14520, A0A848M7K3)
  chorismate = prephenate [RHEA:13897]
